# Taurine and hypotaurine metabolism - Rubrobacter marinus
KEGG pathway rmar00430
Organism: Rubrobacter marinus (Prokaryotes > Bacteria > Actinomycetota > Rubrobacter)
The steps and any description are KEGG's general ones. This genome's genes are matched to them by orthology.
Class: Metabolism > Metabolism of other amino acids

## Reactions
Taurine => 5-L-Glutamyl-taurine. (5-L-Glutamyl)-peptide + Taurine <=> Peptide + 5-L-Glutamyl-taurine (R01687, EC 2.3.2.2). Catalysed by gamma-glutamyltranspeptidase / glutathione hydrolase: ggt (GBA65_00995), GBA65_08725, GBA65_11710.
L-Alanine <=> Pyruvate. L-Alanine + NAD+ + H2O <=> Pyruvate + Ammonia + NADH + H+ (R00396, EC 1.4.1.1). Catalysed by alanine dehydrogenase: ald (GBA65_04055), ald (GBA65_10595), ald (GBA65_20580); alanine dehydrogenase: GBA65_17685.
